RNA processing > organelle machinery > RNA modification > C-to-U RNA editing > PPR-type RNA editing factor activities > RNA editing factor (MEF9)
Lonicera japonica, MapMan bin assignment (PLAZA 5.0)

Identifier: 16.11.3.3.4.7
Parent bin: RNA processing > organelle machinery > RNA modification > C-to-U RNA editing > PPR-type RNA editing factor activities

Genes assigned to this bin (1):
- Lj2C41T16
